# Carbon fixation in photosynthetic organisms - Acetobacterium wieringae
KEGG pathway awi00710
Organism: Acetobacterium wieringae (Prokaryotes > Bacteria > Clostridia > Acetobacterium)
Projected from a reference pathway through KEGG orthologs, so not all of it need apply to this organism.
Only part of this genome's gene assignments is listed here.
Class: Metabolism > Energy metabolism

Reductive pentose phosphate cycle (Calvin cycle) (module M00165, partly present)
1) CO2 + D-Ribulose 1,5-bisphosphate => 3-Phospho-D-glycerate. Reaction R00024.
2) 3-Phospho-D-glycerate => 3-Phospho-D-glyceroyl phosphate. ATP + 3-Phospho-D-glycerate <=> ADP + 3-Phospho-D-glyceroyl phosphate (R01512, EC 2.7.2.3). Catalysed by phosphoglycerate kinase: CHL1_001080, CHL1_003358.
3) 3-Phospho-D-glyceroyl phosphate => D-Glyceraldehyde 3-phosphate. D-Glyceraldehyde 3-phosphate + Orthophosphate + NAD+ <=> 3-Phospho-D-glyceroyl phosphate + NADH + H+ (R01061, EC 1.2.1.12, 1.2.1.59). Catalysed by glyceraldehyde 3-phosphate dehydrogenase (phosphorylating): gap (CHL1_001079); glyceraldehyde-3-phosphate dehydrogenase (NAD(P)+) (phosphorylating): CHL1_003360. Alternatively: D-Glyceraldehyde 3-phosphate + Orthophosphate + NADP+ <=> 3-Phospho-D-glyceroyl phosphate + NADPH + H+ (R01063, EC 1.2.1.59). Catalysed by glyceraldehyde-3-phosphate dehydrogenase (NAD(P)+) (phosphorylating): CHL1_003360.
4) D-Glyceraldehyde 3-phosphate <=> Glycerone phosphate (R01015, EC 5.3.1.1). Catalysed by triosephosphate isomerase (TIM): tpiA (CHL1_001081).
5) D-Glyceraldehyde 3-phosphate + Glycerone phosphate => D-Fructose 1,6-bisphosphate. D-Fructose 1,6-bisphosphate <=> Glycerone phosphate + D-Glyceraldehyde 3-phosphate (R01068, EC 4.1.2.13). Catalysed by fructose-bisphosphate aldolase, class I: CHL1_003483; fructose-bisphosphate aldolase, class II: CHL1_001983, fba (CHL1_002665).
6) D-Fructose 1,6-bisphosphate => D-Fructose 6-phosphate. D-Fructose 1,6-bisphosphate + H2O <=> D-Fructose 6-phosphate + Orthophosphate (R00762, EC 3.1.3.11). Catalysed by fructose-1,6-bisphosphatase III: CHL1_002951.
7) D-Fructose 6-phosphate + D-Glyceraldehyde 3-phosphate <=> D-Erythrose 4-phosphate + D-Xylulose 5-phosphate (R01067, EC 2.2.1.1). Catalysed by transketolase: CHL1_000339, CHL1_000340, CHL1_002601, CHL1_002602.
8) D-Erythrose 4-phosphate + Glycerone phosphate => Sedoheptulose 1,7-bisphosphate. Sedoheptulose 1,7-bisphosphate <=> Glycerone phosphate + D-Erythrose 4-phosphate (R01829, EC 4.1.2.13). Catalysed by fructose-bisphosphate aldolase, class I: CHL1_003483; fructose-bisphosphate aldolase, class II: CHL1_001983, fba.
9) From the product of step 7: D-Erythrose 4-phosphate + D-Fructose 6-phosphate => Sedoheptulose 7-phosphate + D-Glyceraldehyde 3-phosphate. Reaction R08575.
10) From the product of step 8: Sedoheptulose 1,7-bisphosphate => Sedoheptulose 7-phosphate. Reaction R01845.
11) Sedoheptulose 7-phosphate + D-Glyceraldehyde 3-phosphate <=> D-Ribose 5-phosphate + D-Xylulose 5-phosphate (R01641, EC 2.2.1.1). Catalysed by transketolase: CHL1_000339, CHL1_000340, CHL1_002601, CHL1_002602.
12) D-Ribose 5-phosphate <=> D-Ribulose 5-phosphate (R01056, EC 5.3.1.6). Catalysed by ribose 5-phosphate isomerase B: rpiB (CHL1_000186), CHL1_002878.
13) From the product of step 11: D-Xylulose 5-phosphate => D-Ribulose 5-phosphate. D-Ribulose 5-phosphate <=> D-Xylulose 5-phosphate (R01529, EC 5.1.3.1). Catalysed by ribulose-phosphate 3-epimerase: rpe (CHL1_000007).
14) D-Ribulose 5-phosphate => D-Ribulose 1,5-bisphosphate. Reaction R01523.

Further reactions
- Pyruvate => Phosphoenolpyruvate. ATP + Pyruvate + Orthophosphate <=> AMP + Phosphoenolpyruvate + Diphosphate (R00206, EC 2.7.9.1). Catalysed by pyruvate, orthophosphate dikinase: ppdK (CHL1_002495).
